# Sulfur metabolism - Salipaludibacillus sp. LMS25
KEGG pathway slms00920
Organism: Salipaludibacillus sp. LMS25 (Prokaryotes > Bacteria > Bacilli > Salipaludibacillus)
Genes are placed on KEGG's reference pathway by orthology. The organism may not use every step.
Class: Metabolism > Energy metabolism

Sulfur is an essential element for life and the metabolism of organic sulfur compounds plays an important role in the global sulfur cycle. Sulfur occurs in various oxidation states ranging from +6 in sulfate to -2 in sulfide (H2S). Sulfate reduction can occur in both an energy consuming assimilatory pathway and an energy producing dissimilatory pathway. The assimilatory pathway, which is found in a wide range of organisms, produces reduced sulfur compounds for the biosynthesis of S-containing amino acids and does not lead to direct excretion of sulfide. In the dissimilatory pathway, which is restricted to obligatory anaerobic bacterial and archaeal lineages, sulfate (or sulfur) is the terminal electron acceptor of the respiratory chain producing large quantities of inorganic sulfide. Both pathways start from the activation of sulfate by reaction with ATP to form adenylyl sulfate (APS). In the assimilatory pathway APS is converted to 3'-phosphoadenylyl sulfate (PAPS) and then reduced to sulfite, and sulfite is further reduced to sulfide by the assimilatory sulfite reductase. In the dissimilatory pathway APS is directly reduced to sulfite, and sulfite is further reduced to sulfide by the dissimilatory sulfite reductase. The capacity for oxidation of sulfur is quite widespread among bacteria and archaea, comprising phototrophs and chemolithoautotrophs. The SOX (sulfur-oxidation) system is a well-known sulfur oxidation pathway and is found in both photosynthetic and non-photosynthetic sulfur-oxidizing bacteria. Green sulfur bacteria and purple sulfur bacteria carry out anoxygenic photosynthesis with reduced sulfur compounds such as sulfide and elemental sulfur, as well as thiosulfate (in some species with the SOX system), as the electron donor for photoautotrophic growth. In some chemolithoautotrophic sulfur oxidizers (such as Thiobacillus denitrificans), it has been suggested that dissimilatory sulfur reduction enzymes operate in the reverse direction, forming a sulfur oxidation pathway from sulfite to APS and then to sulfate.

[Cysteine biosynthesis, serine => cysteine (module M00021, complete in this genome)]
1. L-Serine => O-Acetyl-L-serine. L-Serine + Acetyl-CoA <=> O-Acetyl-L-serine + CoA (R00586, EC 2.3.1.30). Catalysed by serine O-acetyltransferase: MM221_06315, cysE (MM221_09360).
2. O-Acetyl-L-serine + Hydrogen sulfide => L-Cysteine. O-Acetyl-L-serine + Hydrogen sulfide <=> L-Cysteine + Acetate (R00897, EC 2.5.1.47). Catalysed by cysteine synthase: cysK (MM221_03445), cysK (MM221_09180).

[Assimilatory sulfate reduction, sulfate => H2S (module M00176, partly present)]
1. Sulfate <=> Adenylyl sulfate. ATP + Sulfate <=> Diphosphate + Adenylyl sulfate (R00529, EC 2.7.7.4). Catalysed by sulfate adenylyltransferase: sat (MM221_17405).
2. Adenylyl sulfate => 3'-Phosphoadenylyl sulfate. ATP + Adenylyl sulfate <=> ADP + 3'-Phosphoadenylyl sulfate (R00509, EC 2.7.1.25). Catalysed by adenylylsulfate kinase: cysC (MM221_17400).
3. 3'-Phosphoadenylyl sulfate => Sulfite. Thioredoxin + 3'-Phosphoadenylyl sulfate <=> Thioredoxin disulfide + Sulfite + Adenosine 3',5'-bisphosphate (R02021, EC 1.8.4.8). Catalysed by phosphoadenosine phosphosulfate reductase: MM221_17410.
4. Sulfite <=> Hydrogen sulfide. Reaction R00858 or R00859. No gene is listed for this step.

[Further reactions]
  Thiosulfate => Tetrathionate. 2 Thiosulfate + Decylubiquinone <=> Tetrathionate + Decylubiquinol (R07177, EC 1.8.5.2). Catalysed by thiosulfate dehydrogenase (quinone) large subunit: MM221_08525.
  3'-Phosphoadenylyl sulfate => Adenylyl sulfate. 3'-Phosphoadenylyl sulfate + H2O <=> Adenylyl sulfate + Orthophosphate (R00508, EC 3.1.3.7). Catalysed by bifunctional oligoribonuclease and PAP phosphatase NrnA: MM221_03105.
  O-Succinyl-L-homoserine + Hydrogen sulfide => Succinate + L-Homocysteine. O-Succinyl-L-homoserine + Hydrogen sulfide <=> L-Homocysteine + Succinate (R01288, EC 2.5.1.48). Catalysed by cystathionine gamma-synthase: MM221_03910, MM221_11695.
  L-Homocysteine => Hydrogen sulfide. L-Homocysteine + H2O <=> Hydrogen sulfide + Ammonia + 2-Oxobutanoate (R01283, EC 4.4.1.2). Catalysed by cystathionine gamma-lyase / homocysteine desulfhydrase: MM221_11375.
  L-Homoserine => O-Succinyl-L-homoserine. Succinyl-CoA + L-Homoserine <=> CoA + O-Succinyl-L-homoserine (R01777, EC 2.3.1.46). Catalysed by homoserine O-succinyltransferase/O-acetyltransferase: metA (MM221_07555).

[Other genes on the map]
  MM221_04925: ABC transporter ATP-binding protein [K15555; EC 7.6.2.14]
  MM221_04930: ABC transporter permease [K15554]
  MM221_04935: aliphatic sulfonate ABC transporter substrate-binding protein [K15553]

[Compounds on the reference map, across all species]
Acetate; Succinate; 3'-Phosphoadenylyl sulfate; Adenosine 3',5'-bisphosphate; Sulfate; L-Serine; L-Methionine; Acetaldehyde; Sulfur; Sulfite; L-Cysteine; L-Homocysteine; Propanoate; Adenylyl sulfate; Taurine; L-Homoserine; Hydrogen sulfide; Thiosulfate; Methanethiol; Acrylic acid; Dimethyl sulfide; Propenoyl-CoA; O-Acetyl-L-serine; 3-Hydroxypropanoate; O-Succinyl-L-homoserine; 4-Methylthio-2-oxobutanoic acid; Trithionate; Tetrathionate; S-Methyl-L-methionine; 2-(Methylthio)ethanesulfonate; S,S-Dimethyl-beta-propiothetin; 3-(Methylthio)propanoate; Dimethyl sulfone; Dimethyl sulfoxide; Methanesulfonic acid; Alkanesulfonate; S-Sulfanylglutathione; Polysulfide; 3-(Methylthio)propanoyl-CoA; 3-(Methylthio)acryloyl-CoA; (2R)-2-Hydroxy-4-(methylsulfanyl)butanoate; (2R)-4-(Dimethylsulfaniumyl)-2-hydroxybutanoate; Protein-trisulfide; 3-Aminopropyl(dimethyl)sulfanium; 3-Dimethylsulfoniopropionaldehyde

[Modules complete in this genome]
  Cysteine biosynthesis, serine => cysteine (M00021)

[Related pathways]
  Glycine, serine and threonine metabolism; Cysteine and methionine metabolism; Propanoate metabolism; Methane metabolism; Other carbon fixation pathways
